Organism: Hirsutella minnesotensis 3608. Proteins placed by automatic annotation (unreviewed entries).

Sub-pathway: precorrin-2 from uroporphyrinogen III
Step 1 of 1: uroporphyrinogen-III C-methyltransferase (EC 2.1.1.107); precorrin-2 dehydrogenase (EC 1.3.1.76). Genes: HIM_08075 (A0A0F7ZHF5)
  uroporphyrinogen III + 2 S-adenosyl-L-methionine = precorrin-2 + 2 S-adenosyl-L-homocysteine + H(+) [RHEA:32459]
  precorrin-2 + NAD(+) = sirohydrochlorin + NADH + 2 H(+) [RHEA:15613]

Pathway: siroheme biosynthesis (porphyrin-containing compound metabolism) in Hirsutella minnesotensis 3608.
